Chromatin organisation > DNA methylation > ROS1-mediated DNA demethylation > ROS1-recruitment complex > component IDM1
Erigeron canadensis, MapMan bin assignment (PLAZA 5.0)

Identifier: 12.5.3.2.2
Parent bin: Chromatin organisation > DNA methylation > ROS1-mediated DNA demethylation > ROS1-recruitment complex

Genes assigned to this bin (3):
- ECA234G4406
- ECA236G5053
- ECA240G0457
